# Nicotinate and nicotinamide metabolism - Legionella longbeachae
KEGG pathway llo00760
Organism: Legionella longbeachae (Prokaryotes > Bacteria > other Gammaproteobacteria > Legionella)
The steps and any description are KEGG's general ones. This genome's genes are matched to them by orthology.
Class: Metabolism > Metabolism of cofactors and vitamins

NAD biosynthesis, aspartate => quinolinate => NAD (module M00115, complete in this genome):
Step 1: L-Aspartate => Iminoaspartate. L-Aspartate + Oxygen <=> Iminoaspartate + Hydrogen peroxide (R00481, EC 1.4.3.16). Catalysed by L-aspartate oxidase: nadB (LLO_2056).
Step 2: Iminoaspartate => Quinolinate. Quinolinate + 2 H2O + Orthophosphate <=> Iminoaspartate + Glycerone phosphate (R04292, EC 2.5.1.72). Catalysed by quinolinate synthase: nadA (LLO_2057).
Step 3: Quinolinate => Nicotinate D-ribonucleotide. Nicotinate D-ribonucleotide + Diphosphate + CO2 <=> Quinolinate + 5-Phospho-alpha-D-ribose 1-diphosphate (R03348, EC 2.4.2.19). Catalysed by nicotinate-nucleotide pyrophosphorylase (carboxylating): nadC (LLO_2052).
Step 4: Nicotinate D-ribonucleotide <=> Deamino-NAD+. ATP + Nicotinate D-ribonucleotide <=> Diphosphate + Deamino-NAD+ (R03005, EC 2.7.7.18). Catalysed by nicotinate-nucleotide adenylyltransferase: nadD (LLO_2338).
Step 5: Deamino-NAD+ => NAD+. ATP + Deamino-NAD+ + L-Glutamine + H2O <=> AMP + Diphosphate + NAD+ + L-Glutamate (R00257, EC 6.3.5.1). Catalysed by NAD+ synthase (glutamine-hydrolysing): nadE (LLO_0832).

Further reactions:
* Succinate semialdehyde => Succinate. Succinate semialdehyde + NAD+ + H2O <=> Succinate + NADH + H+ (R00713, EC 1.2.1.16). Catalysed by succinate-semialdehyde dehydrogenase / glutarate-semialdehyde dehydrogenase: yneI (LLO_1805).
* Succinate semialdehyde => Succinate. Succinate semialdehyde + NADP+ + H2O <=> Succinate + NADPH + H+ (R00714, EC 1.2.1.16, 1.2.1.79). Catalysed by succinate-semialdehyde dehydrogenase / glutarate-semialdehyde dehydrogenase: yneI.
* Nicotinate D-ribonucleotide <=> Nicotinate. Nicotinate D-ribonucleotide + Diphosphate + ADP + Orthophosphate <=> Nicotinate + 5-Phospho-alpha-D-ribose 1-diphosphate + ATP + H2O + H+ (R01724, EC 6.3.4.21). Catalysed by nicotinate phosphoribosyltransferase: pncB (LLO_0782).
* Nicotinate D-ribonucleotide => Nicotinate D-ribonucleoside. Nicotinate D-ribonucleotide + H2O <=> Nicotinate D-ribonucleoside + Orthophosphate (R03346, EC 3.1.3.5). Catalysed by 5'/3'-nucleotidase: surE (LLO_1149).
* Nicotinate D-ribonucleoside <=> Nicotinate. Nicotinate D-ribonucleoside + Orthophosphate <=> Nicotinate + alpha-D-Ribose 1-phosphate + H+ (R02295, EC 2.4.2.1). Catalysed by purine-nucleoside phosphorylase: xapA (LLO_1785).
* Deamino-NAD+ => Nicotinate D-ribonucleotide. Deamino-NAD+ + H2O <=> AMP + Nicotinate D-ribonucleotide (R03004, EC 3.6.1.22). Catalysed by NAD+ diphosphatase: nudC (LLO_3037).
* Nicotinamide => Nicotinate. Nicotinamide + H2O <=> Nicotinate + Ammonia (R01268, EC 3.5.1.19). Catalysed by nicotinamidase/pyrazinamidase: pncA (LLO_0781).
* NAD+ => Nicotinamide D-ribonucleotide. NAD+ + H2O <=> AMP + Nicotinamide D-ribonucleotide (R00103, EC 3.6.1.22). Catalysed by NAD+ diphosphatase: nudC.
* Nicotinamide D-ribonucleotide <=> NAD+. ATP + Nicotinamide D-ribonucleotide <=> Diphosphate + NAD+ (R00137, EC 2.7.7.18). Catalysed by nicotinate-nucleotide adenylyltransferase: nadD.
* NAD+ => NADP+. ATP + NAD+ <=> ADP + NADP+ (R00104, EC 2.7.1.23). Catalysed by NAD+ kinase: LLO_0250.
* NAD+ <=> NADP+. NADPH + NAD+ + H+ <=> NADP+ + NADH + H+ (R13176, EC 7.1.1.1). Catalysed by proton-translocating NAD(P)+ transhydrogenase subunit alpha: pntA (LLO_2472), pnaB (LLO_2473), LLO_3197; proton-translocating NAD(P)+ transhydrogenase subunit beta: pntB (LLO_2474).
* Nicotinamide D-ribonucleotide => Nicotinate D-ribonucleotide. Nicotinamide D-ribonucleotide + H2O <=> Nicotinate D-ribonucleotide + Ammonia (R02322, EC 3.5.1.42). Catalysed by nicotinamide-nucleotide amidase: cinA (LLO_1116).
* Nicotinamide D-ribonucleotide => Nicotinamide-beta-riboside. Nicotinamide D-ribonucleotide + H2O <=> Nicotinamide-beta-riboside + Orthophosphate (R02323, EC 3.1.3.5). Catalysed by 5'/3'-nucleotidase: surE.
* Nicotinamide-beta-riboside <=> Nicotinamide. Nicotinamide-beta-riboside + Orthophosphate <=> Nicotinamide + alpha-D-Ribose 1-phosphate (R02294, EC 2.4.2.1). Catalysed by purine-nucleoside phosphorylase: xapA.

Modules complete in this genome:
* NAD biosynthesis, aspartate => quinolinate => NAD (M00115)
